# Fructose and mannose metabolism - Sulfitobacter pontiacus
KEGG pathway spot00051
Organism: Sulfitobacter pontiacus (Prokaryotes > Bacteria > Alphaproteobacteria > Sulfitobacter)
Derived from the reference map by orthology, which does not show that the pathway is active here.
Only part of this genome's gene assignments is listed here.
Class: Metabolism > Carbohydrate metabolism

## GDP-Man biosynthesis, Fru-6P => GDP-Man (module M01000, complete in this genome)
1. D-Fructose 6-phosphate <=> D-Mannose 6-phosphate. D-Mannose 6-phosphate <=> D-Fructose 6-phosphate (R00772, EC 5.3.1.8). Catalysed by mannose-1-phosphate guanylyltransferase / mannose-6-phosphate isomerase: G6548_14620.
2. D-Mannose 6-phosphate <=> D-Mannose 1-phosphate (R01818, EC 5.4.2.8). Catalysed by phosphomannomutase / phosphoglucomutase: G6548_14605.
3. D-Mannose 1-phosphate => GDP-mannose. GTP + D-Mannose 1-phosphate <=> Diphosphate + GDP-mannose (R00885, EC 2.7.7.13). Catalysed by mannose-1-phosphate guanylyltransferase / mannose-6-phosphate isomerase: G6548_14620.

## GDP-L-Fuc biosynthesis, GDP-Man => GDP-L-Fuc (module M01016, complete in this genome)
1. GDP-mannose => GDP-4-dehydro-6-deoxy-D-mannose. GDP-mannose <=> GDP-4-dehydro-6-deoxy-D-mannose + H2O (R00888, EC 4.2.1.47). Catalysed by GDPmannose 4,6-dehydratase: gmd (G6548_14610).
2. GDP-4-dehydro-6-deoxy-D-mannose => GDP-L-fucose. GDP-L-fucose + NADP+ <=> GDP-4-dehydro-6-deoxy-D-mannose + NADPH + H+ (R05692, EC 1.1.1.271). Catalysed by GDP-L-fucose synthase: G6548_14615.

## Further reactions
* D-Fructose => D-Fructose 6-phosphate. ATP + D-Fructose <=> ADP + D-Fructose 6-phosphate (R00760, EC 2.7.1.4). Catalysed by fructokinase: G6548_09190.
* D-Fructose 1,6-bisphosphate => D-Fructose 6-phosphate. D-Fructose 1,6-bisphosphate + H2O <=> D-Fructose 6-phosphate + Orthophosphate (R00762, EC 3.1.3.11). Catalysed by fructose-1,6-bisphosphatase I: G6548_07330.
* D-Fructose 1,6-bisphosphate <=> D-Glyceraldehyde 3-phosphate. D-Fructose 1,6-bisphosphate <=> Glycerone phosphate + D-Glyceraldehyde 3-phosphate (R01068, EC 4.1.2.13). Catalysed by fructose-bisphosphate aldolase, class I: G6548_10240.
* D-Glyceraldehyde 3-phosphate <=> Glycerone phosphate (R01015, EC 5.3.1.1). Catalysed by triosephosphate isomerase (TIM): G6548_08520.
* D-Fructose 1-phosphate <=> Glycerone phosphate + D-Glyceraldehyde (R02568, EC 4.1.2.13). Catalysed by fructose-bisphosphate aldolase, class I: G6548_10240.
* D-Mannose => D-Mannose 6-phosphate. Protein N(pi)-phospho-L-histidine + D-Mannose <=> Protein histidine + D-Mannose 6-phosphate (R02630, EC 2.7.1.191). Catalysed by mannose PTS system EIIA component: G6548_14140.
* 2-(alpha-D-Mannosyl)-3-phosphoglycerate => 2-O-(alpha-D-Mannosyl)-D-glycerate. 2-(alpha-D-Mannosyl)-3-phosphoglycerate + H2O <=> 2-O-(alpha-D-Mannosyl)-D-glycerate + Orthophosphate (R05790, EC 3.1.3.70). Catalysed by mannosyl-3-phosphoglycerate phosphatase: G6548_07065.
* 2,4-Diketo-3-deoxy-L-fuconate => (S)-Lactate. 2,4-Diketo-3-deoxy-L-fuconate + H2O <=> (S)-Lactate + Pyruvate (R10691, EC 3.7.1.26). Catalysed by 2,4-didehydro-3-deoxy-L-rhamnonate hydrolase: G6548_10000.
* alpha-D-Glucose <=> D-Fructose (R00878, EC 5.3.1.5). Catalysed by xylose isomerase: xylA (G6548_01930).
* Mannitol <=> D-Fructose. Mannitol + NAD+ <=> D-Fructose + NADH + H+ (R00868, EC 1.1.1.67). Catalysed by mannitol 2-dehydrogenase: G6548_09195.

## Modules complete in this genome
* GDP-L-Fuc biosynthesis, GDP-Man => GDP-L-Fuc (M01016)
* GDP-Man biosynthesis, Fru-6P => GDP-Man (M01000)
